DNA strand Elongation

Organism: Citrullus lanatus
Source: Plant Reactome R-CLA-9675823; GO: DNA strand elongation involved in DNA replication (GO:0006271)

Inferred computationally, by protein orthology, from the curated rice pathway; names of forms and residue numbers follow that pathway's proteins.

Parent pathway: Synthesis of DNA
Sub-pathways:
- Lagging strand synthesis
- Leading strand synthesis

Members (sub-pathways included) (15): Cla001144, Cla001145, Cla003084, Cla004319, Cla008409, Cla008609, Cla008863, Cla013337, Cla013923, Cla017542, Cla017684, Cla020228, Cla020488, Cla021344, Cla023188